Organism: Methanohalophilus mahii DSM 5219. Proteins placed by automatic annotation (unreviewed entries).

Member: diphthine synthase (EC 2.1.1.98). Genes: dphB (Mmah_0645, D5EAG9)
  2-[(3S)-amino-3-carboxypropyl]-L-histidyl-[translation elongation factor 2] + 3 S-adenosyl-L-methionine = diphthine-[translation elongation factor 2] + 3 S-adenosyl-L-homocysteine + 3 H(+) [RHEA:36415]
Member: 2-(3-amino-3-carboxypropyl)histidine synthase (EC 2.5.1.108). Genes: Mmah_1741 (D5E7U8)
  L-histidyl-[translation elongation factor 2] + S-adenosyl-L-methionine = 2-[(3S)-amino-3-carboxypropyl]-L-histidyl-[translation elongation factor 2] + S-methyl-5'-thioadenosine + H(+) [RHEA:36783]

Pathway: peptidyl-diphthamide biosynthesis (protein modification) in Methanohalophilus mahii DSM 5219.
